# Vesicle trafficking > post-Golgi trafficking > vesicle tethering > HOPS/CORVET tethering complexes > component VPS16/VCL1

Organism: Beta vulgaris
Source: MapMan bin assignment (PLAZA 5.0)

Genes assigned to this bin (1):
- EL10Ac1g01630

Identifier: 22.3.4.9.2
Parent bin: Vesicle trafficking > post-Golgi trafficking > vesicle tethering > HOPS/CORVET tethering complexes
